A KEGG organism pathway
Organism: Chitinibacter bivalviorum (Prokaryotes > Bacteria > Betaproteobacteria > Chitinibacter)
Genes are placed on KEGG's reference pathway by orthology. The organism may not use every step.

[Interactions and regulation (reference wiring, genes placed by orthology)]
Orthophosphate is linked to phoR (relation type not given).
phoR activates phoB by phosphorylation.
phoB induces expression of HQ393_00410 [ALP]/HQ393_00415 [ALP].
Nitrate/Nitrite is linked to HQ393_05485 [narX] (relation type not given).
HQ393_05485 [narX] activates narL/HQ393_16065 [narL] by phosphorylation.
Magnesium cation is linked to HQ393_13270 [phoQ] (relation type not given).
HQ393_13270 [phoQ] activates HQ393_13265 [phoP] by phosphorylation.
Polymyxin B is linked to HQ393_13270 [phoQ] (relation type not given).
HQ393_15275 [rstB] activates rstA by phosphorylation.
L-Noradrenaline/L-Adrenaline activates HQ393_12825 [qseC].
HQ393_12825 [qseC] activates HQ393_12830 [qseB] by phosphorylation.
HQ393_12830 [qseB] induces expression of HQ393_02830 [fliC]/HQ393_03505 [fliC], HQ393_00165 [fliA] and motA/HQ393_00160 [motA].
HQ393_02660 [glnD] activates HQ393_02355 [glnB].
HQ393_02355 [glnB] activates glnL.
glnL activates ntrC by phosphorylation.
ntrC induces expression of glnA.
Nitrogen is linked to glnL and HQ393_10300 [ntrY] (relation type not given).
HQ393_10300 [ntrY] activates HQ393_10305 [ntrX] by phosphorylation.
HQ393_15440 [pilS] activates the complex of HQ393_15445 [pilR] + HQ393_01585 [rpoN] by phosphorylation.
The complex of HQ393_15445 [pilR] + HQ393_01585 [rpoN] induces expression of HQ393_16225 [pilA]/HQ393_16230 [pilA].
L-Noradrenaline/L-Adrenaline is linked to HQ393_12825 [qseC] (relation type not given).
The complex of HQ393_11955 [pilJ]/HQ393_13140 [pilJ] + HQ393_11950 [chpA] + HQ393_11960 [pilI]/HQ393_13135 [pilI] activates pilG and HQ393_11965 [pilH]/HQ393_13130 [pilH] by phosphorylation.
The complex of HQ393_02775 [cheA]/HQ393_07385 [cheA]/HQ393_14260 [cheA] + HQ393_02635 [mcp] group (HQ393_02635 [mcp], HQ393_03650 [mcp], HQ393_05455 [mcp], HQ393_07310 [mcp], HQ393_07375 [mcp], HQ393_08195 [mcp], HQ393_09615 [mcp], HQ393_09695 [mcp], HQ393_09960 [mcp], HQ393_10530 [mcp], HQ393_11265 [mcp], HQ393_12625 [mcp], HQ393_12640 [mcp], HQ393_12645 [mcp], HQ393_12895 [mcp], HQ393_13985 [mcp], HQ393_14210 [mcp], HQ393_14250 [mcp], HQ393_14275 [mcp], HQ393_14340 [mcp], HQ393_14430 [mcp], HQ393_14710 [mcp], HQ393_16480 [mcp], HQ393_17395 [mcp]) + HQ393_07380 [cheW]/HQ393_14245 [cheW] activates cheY group (cheY, HQ393_00840 [cheY], HQ393_07390 [cheY], HQ393_10650 [cheY], HQ393_14270 [cheY]), HQ393_07360 [cheB] group (HQ393_07360 [cheB], HQ393_14215 [cheB], HQ393_14235 [cheB], HQ393_14465 [cheBR]) and HQ393_02790 [cheV]/HQ393_02795 [cheV] by phosphorylation.
HQ393_07360 [cheB] group inhibits HQ393_02635 [mcp] group by demethylation.
HQ393_02425 [cheR] group (HQ393_02425 [cheR], HQ393_07370 [cheR], HQ393_14240 [cheR], HQ393_14465 [cheBR]) activates HQ393_02635 [mcp] group by methylation.
HQ393_13465 [algZ] activates HQ393_13460 [algR] by phosphorylation.
HQ393_01585 [rpoN] induces expression of HQ393_02800 [flrB].
HQ393_02800 [flrB] activates HQ393_07355 [flrC] by phosphorylation.
HQ393_02810 [hsbR] inhibits HQ393_01675 [hsbA]/HQ393_02805 [hsbA] by phosphorylation.
HQ393_01675 [hsbA]/HQ393_02805 [hsbA] inhibits flgM.
flgM inhibits HQ393_00165 [fliA].

[Genes]
phoR (HQ393_16010): phosphate regulon sensor histidine kinase PhoR [K07636; EC 2.7.13.3]
phoB (HQ393_16015): phosphate regulon transcriptional regulator PhoB [K07657]
HQ393_00410: alkaline phosphatase [K01077; EC 3.1.3.1]
HQ393_00415: alkaline phosphatase [K01077; EC 3.1.3.1]
HQ393_15390: alkaline phosphatase D family protein [K01113; EC 3.1.3.1]
pstS (HQ393_08930): phosphate ABC transporter substrate-binding protein PstS [K02040]
HQ393_13270: GHKL domain-containing protein [K07637; EC 2.7.13.3]
HQ393_13265: response regulator transcription factor [K07660]
HQ393_15275: HAMP domain-containing protein [K07639; EC 2.7.13.3]
rstA (HQ393_15270): two-component system response regulator RstA [K07661]
HQ393_06635: DegQ family serine endoprotease [K04771; EC 3.4.21.107]
HQ393_00020: efflux RND transporter periplasmic adaptor subunit [K07799]
HQ393_00015: efflux RND transporter permease subunit [K07788]
HQ393_12825: histidine kinase [K07645; EC 2.7.13.3]
HQ393_12830: response regulator transcription factor [K07666]
HQ393_02830: flagellin FliC [K02406]
HQ393_03505: flagellin [K02406]
HQ393_00165: RNA polymerase sigma factor FliA [K02405]
HQ393_00160: flagellar motor protein [K02556]
motA (HQ393_06175): flagellar motor stator protein MotA [K02556]
HQ393_00480: hypothetical protein [K07794]
HQ393_14040: COX15/CtaA family protein [K02259; EC 1.17.99.9]
dnaA (HQ393_15220): chromosomal replication initiator protein DnaA [K02313]
HQ393_13555: M15 family metallopeptidase [K07260; EC 3.4.17.14]
HQ393_13465: histidine kinase [K08082; EC 2.7.13.3]
HQ393_13460: response regulator transcription factor [K08083]
HQ393_05485: type IV pili methyl-accepting chemotaxis transducer N-terminal domain-containing protein [K07673; EC 2.7.13.3]
narL (HQ393_05490): two-component system response regulator NarL [K07684]
HQ393_16065: response regulator transcription factor [K07684]
HQ393_15160: spore coat protein U domain-containing protein [K27078]
HQ393_15175: spore coat protein U domain-containing protein [K27078]
HQ393_15180: spore coat protein U domain-containing protein [K27078]
HQ393_15170: molecular chaperone [K07346]
HQ393_15165: fimbrial biogenesis outer membrane usher protein [K07347]
HQ393_02660: [protein-PII] uridylyltransferase [K00990; EC 2.7.7.59]
HQ393_02355: P-II family nitrogen regulator [K04751]
glnL (HQ393_01685): nitrogen regulation protein NR(II) [K07708; EC 2.7.13.3]
ntrC (HQ393_01680): nitrogen regulation protein NR(I) [K07712]
glnA (HQ393_01785): type I glutamate--ammonia ligase [K01915; EC 6.3.1.2]
HQ393_10300: HAMP domain-containing protein [K13598; EC 2.7.13.3]
HQ393_10305: sigma-54-dependent Fis family transcriptional regulator [K13599]
HQ393_05910: acetyl-CoA C-acetyltransferase [K00626; EC 2.3.1.9]
HQ393_15440: PAS domain-containing protein [K02668; EC 2.7.13.3]
HQ393_15445: sigma-54-dependent Fis family transcriptional regulator [K02667]
HQ393_01585: RNA polymerase factor sigma-54 [K03092]
HQ393_16225: prepilin-type N-terminal cleavage/methylation domain-containing protein [K02650]
HQ393_16230: prepilin-type N-terminal cleavage/methylation domain-containing protein [K02650]
HQ393_02425: chemotaxis protein CheR [K00575; EC 2.1.1.80]
HQ393_07370: chemotaxis protein CheR [K00575; EC 2.1.1.80]
HQ393_14240: SAM-dependent methyltransferase [K00575; EC 2.1.1.80]
HQ393_14465: PAS domain-containing protein [K13924; EC 2.1.1.80, 3.1.1.61]
HQ393_02635: MCP four helix bundle domain-containing protein [K03406]
HQ393_03650: methyl-accepting chemotaxis protein [K03406]
HQ393_05455: MCP four helix bundle domain-containing protein [K03406]
HQ393_07310: methyl-accepting chemotaxis protein [K03406]
HQ393_07375: MCP four helix bundle domain-containing protein [K03406]
HQ393_08195: cache domain-containing protein [K03406]
HQ393_09615: HAMP domain-containing protein [K03406]
HQ393_09695: methyl-accepting chemotaxis protein [K03406]
HQ393_09960: methyl-accepting chemotaxis protein [K03406]
HQ393_10530: methyl-accepting chemotaxis protein [K03406]
HQ393_11265: methyl-accepting chemotaxis protein [K03406]
HQ393_12625: methyl-accepting chemotaxis protein [K03406]
HQ393_12640: methyl-accepting chemotaxis protein [K03406]
HQ393_12645: methyl-accepting chemotaxis protein [K03406]
HQ393_12895: cache domain-containing protein [K03406]
HQ393_13985: cache domain-containing protein [K03406]
HQ393_14210: methyl-accepting chemotaxis protein [K03406]
HQ393_14250: methyl-accepting chemotaxis protein [K03406]
HQ393_14275: chemotaxis protein [K03406]
HQ393_14340: HAMP domain-containing protein [K03406]
HQ393_14430: hypothetical protein [K03406]
HQ393_14710: MCP four helix bundle domain-containing protein [K03406]
HQ393_16480: methyl-accepting chemotaxis protein [K03406]
HQ393_17395: cache domain-containing protein [K03406]
HQ393_07380: chemotaxis protein CheW [K03408]
HQ393_14245: purine-binding chemotaxis protein CheW [K03408]
HQ393_02775: chemotaxis protein CheA [K03407; EC 2.7.13.3]
HQ393_07385: chemotaxis protein CheW [K03407; EC 2.7.13.3]
HQ393_14260: chemotaxis protein CheA [K03407; EC 2.7.13.3]
HQ393_00840: response regulator transcription factor [K03413]
cheY (HQ393_02785): chemotaxis response regulator CheY [K03413]
HQ393_07390: response regulator [K03413]
HQ393_10650: response regulator [K03413]
HQ393_14270: response regulator [K03413]
HQ393_07360: chemotaxis response regulator protein-glutamate methylesterase [K03412; EC 3.1.1.61, 3.5.1.44]
HQ393_14215: chemotaxis response regulator protein-glutamate methylesterase [K03412; EC 3.1.1.61, 3.5.1.44]
HQ393_14235: chemotaxis response regulator protein-glutamate methylesterase [K03412; EC 3.1.1.61, 3.5.1.44]
HQ393_02790: chemotaxis protein CheV [K03415]
HQ393_02795: chemotaxis protein CheV [K03415]
HQ393_11955: type IV pili methyl-accepting chemotaxis transducer N-terminal domain-containing protein [K02660]
HQ393_13140: HAMP domain-containing protein [K02660]
HQ393_11960: chemotaxis protein CheW [K02659]
HQ393_13135: chemotaxis protein CheW [K02659]
HQ393_11950: Hpt domain-containing protein [K06596]
pilG (HQ393_11970): twitching motility response regulator PilG [K02657]
HQ393_11965: response regulator [K02658]
HQ393_13130: response regulator [K02658]
HQ393_15845: response regulator transcription factor [K11712]
HQ393_02800: GHKL domain-containing protein [K10942; EC 2.7.13.3]
HQ393_07355: sigma-54-dependent Fis family transcriptional regulator [K10943]
HQ393_09030: Crp/Fnr family transcriptional regulator [K10914]
HQ393_09035: Crp/Fnr family transcriptional regulator [K10914]
HQ393_09175: Crp/Fnr family transcriptional regulator [K10914]
HQ393_12135: Crp/Fnr family transcriptional regulator [K10914]
petA (HQ393_01535): ubiquinol-cytochrome c reductase iron-sulfur subunit [K00411; EC 7.1.1.8]
HQ393_01530: cytochrome bc complex cytochrome b subunit [K00412]
HQ393_01525: cytochrome c1 [K00413]
HQ393_09480: c-type cytochrome [K08738]
HQ393_13055: c-type cytochrome [K08738]
ccoN (HQ393_06030): cytochrome-c oxidase, cbb3-type subunit I [K00404; EC 7.1.1.9]
ccoO (HQ393_06035): cytochrome-c oxidase, cbb3-type subunit II [K00405]
HQ393_06040: cbb3-type cytochrome c oxidase subunit 3 [K00407]
ccoP (HQ393_06045): cytochrome-c oxidase, cbb3-type subunit III [K00406]
HQ393_03755: cytochrome ubiquinol oxidase subunit I [K00425; EC 7.1.1.7]
HQ393_03750: cytochrome d ubiquinol oxidase subunit II [K00426; EC 7.1.1.7]
HQ393_15510: TolC family outer membrane protein [K12340]
HQ393_05615: SLBB domain-containing protein [K01991]
HQ393_08150: SLBB domain-containing protein [K01991]
HQ393_04760: low molecular weight phosphotyrosine protein phosphatase [K25307; EC 3.1.3.48]
wecB (HQ393_01435): UDP-N-acetylglucosamine 2-epimerase (non-hydrolyzing) [K01791; EC 5.1.3.14]
HQ393_16800: response regulator [K20974; EC 2.7.13.3]
HQ393_02810: SpoIIE family protein phosphatase [K20977]
HQ393_01675: STAS domain-containing protein [K20978]
HQ393_02805: STAS domain-containing protein [K20978]
flgM (HQ393_02155): flagellar biosynthesis anti-sigma factor FlgM [K02398]

Name of this pathway: Two-component system - Chitinibacter bivalviorum
KEGG pathway chiz02020
Class: Environmental Information Processing > Signal transduction
